EMBL GEMs Clostridium chromiireducens DSM 23318: Glycine and Serine Metabolism
Organism: Clostridium chromiireducens DSM 23318
7 reactions and 11 genes.
The model file names no subsystems; reactions are grouped by the subsystem or pathway that their identifiers have in BiGG, VMH, KEGG or MetaCyc, so a group may be only a fragment of its pathway.

1. D-serine dehydrogenase
   Nicotinamide adenine dinucleotide phosphate + D-Serine ⇌ 2-Aminomalonate semialdehyde + H+ + Nicotinamide adenine dinucleotide phosphate - reduced  (cytosol)
   Genes: WP_079440880.1

2. L-serine dehydrogenase, EC 1.1.1.276
   Nicotinamide adenine dinucleotide phosphate + L-Serine ⇌ 2-Aminomalonate semialdehyde + H+ + Nicotinamide adenine dinucleotide phosphate - reduced  (cytosol)
   Genes: WP_079440880.1

3. Phosphoglycerate dehydrogenase, EC 1.1.1.95
   3-Phospho-D-glycerate + Nicotinamide adenine dinucleotide → 3-Phosphohydroxypyruvate + H+ + Nicotinamide adenine dinucleotide - reduced  (cytosol)
   Genes: WP_079438058.1 or WP_079439399.1

4. Phosphoserine transaminase, EC 2.6.1.52
   3-Phosphohydroxypyruvate + L-Glutamate → 2-Oxoglutarate + O-Phospho-L-serine  (cytosol)
   Genes: WP_079438580.1

5. Phosphoserine phosphatase (L-serine), EC 3.1.3.3
   H2O + O-Phospho-L-serine → Phosphate + L-Serine  (cytosol)
   Genes: WP_077869930.1 or WP_079438458.1 or WP_079438778.1

6. Glycine hydroxymethyltransferase, reversible, EC 2.1.2.1
   L-Serine + 5,6,7,8-Tetrahydrofolate ⇌ Glycine + H2O + 5,10-Methylenetetrahydrofolate  (cytosol)
   Genes: WP_079441808.1

7. L-serine deaminase, EC 4.3.1.19
   L-Serine → Ammonium + Pyruvate  (cytosol)
   Genes: WP_079440094.1 or (WP_079439362.1 and WP_079439363.1)

Genes: WP_079440880.1, WP_079441808.1, WP_079438058.1, WP_079439399.1, WP_079438580.1, WP_077869930.1, WP_079438458.1, WP_079438778.1, WP_079440094.1, WP_079439362.1, WP_079439363.1